Guanine degradation in Halovibrio variabilis

Class: Purine metabolism. Proteins placed by automatic annotation (unreviewed entries).

Sub-pathway: xanthine from guanine
Step 1 of 1: guanine deaminase (EC 3.5.4.3). Genes: HVA01_07630 (A0A511UKJ6)
  guanine + H2O + H(+) = xanthine + NH4(+) [RHEA:14665]
